A KEGG organism pathway
Organism: Nocardioides mesophilus (Prokaryotes > Bacteria > Actinomycetota > Nocardioides)
Derived from the reference map by orthology, which does not show that the pathway is active here.

## Reactions
  1D-myo-Inositol 3-phosphate => myo-Inositol. 1D-myo-Inositol 3-phosphate + H2O <=> myo-Inositol + Orthophosphate (R01187, EC 3.1.3.25). Catalysed by myo-inositol-1(or 4)-monophosphatase: H9L09_00240.
  Inositol 1-phosphate => myo-Inositol. Inositol 1-phosphate + H2O <=> myo-Inositol + Orthophosphate (R01185, EC 3.1.3.25). Catalysed by myo-inositol-1(or 4)-monophosphatase: H9L09_00240.
  myo-Inositol <=> 2,4,6/3,5-Pentahydroxycyclohexanone. myo-Inositol + NAD+ <=> 2,4,6/3,5-Pentahydroxycyclohexanone + NADH + H+ (R01183, EC 1.1.1.18). Catalysed by myo-inositol 2-dehydrogenase / D-chiro-inositol 1-dehydrogenase: H9L09_04935, H9L09_08705, iolG (H9L09_08780).
  2,4,6/3,5-Pentahydroxycyclohexanone <=> 3D-3,5/4-Trihydroxycyclohexane-1,2-dione. 2,4,6/3,5-Pentahydroxycyclohexanone <=> 3D-3,5/4-Trihydroxycyclohexane-1,2-dione + H2O (R02782, EC 4.2.1.44). Catalysed by inosose dehydratase: H9L09_04975, H9L09_08770, H9L09_10755.
  3D-3,5/4-Trihydroxycyclohexane-1,2-dione => 5-Deoxy-D-glucuronate. 3D-3,5/4-Trihydroxycyclohexane-1,2-dione + H2O <=> 5-Deoxy-D-glucuronate (R08603, EC 3.7.1.22). Catalysed by 3D-(3,5/4)-trihydroxycyclohexane-1,2-dione acylhydrolase (decyclizing): iolD (H9L09_04960).
  5-Deoxy-D-glucuronate <=> 2-Deoxy-5-keto-D-gluconic acid (R08503, EC 5.3.1.30). Catalysed by 5-deoxy-glucuronate isomerase: iolB (H9L09_04965), iolB (H9L09_08760).
  2-Deoxy-5-keto-D-gluconic acid => 2-Deoxy-5-keto-D-gluconic acid 6-phosphate. 2-Deoxy-5-keto-D-gluconic acid + ATP <=> 2-Deoxy-5-keto-D-gluconic acid 6-phosphate + ADP (R05661, EC 2.7.1.92). Catalysed by 5-dehydro-2-deoxygluconokinase: H9L09_08805.
  3-Oxopropanoate => Acetyl-CoA. 3-Oxopropanoate + CoA + NAD+ <=> Acetyl-CoA + CO2 + NADH + H+ (R00705, EC 1.2.1.18, 1.2.1.27). Catalysed by malonate-semialdehyde dehydrogenase (acetylating) / methylmalonate-semialdehyde dehydrogenase: H9L09_16405.
  3-Oxopropanoate => Acetyl-CoA. 3-Oxopropanoate + CoA + NADP+ <=> Acetyl-CoA + CO2 + NADPH + H+ (R00706, EC 1.2.1.18). Catalysed by malonate-semialdehyde dehydrogenase (acetylating) / methylmalonate-semialdehyde dehydrogenase: H9L09_16405.
  Glycerone phosphate => D-Glyceraldehyde 3-phosphate. D-Glyceraldehyde 3-phosphate <=> Glycerone phosphate (R01015, EC 5.3.1.1). Catalysed by triosephosphate isomerase (TIM): H9L09_21205.
  1D-myo-Inositol 3-phosphate => 1-Phosphatidyl-1D-myo-inositol 3-phosphate. 1D-myo-Inositol 3-phosphate + CDP-diacylglycerol <=> 1-Phosphatidyl-1D-myo-inositol 3-phosphate + CMP (R13328, EC 2.7.8.-). Catalysed by phosphatidylinositol phosphate synthase: H9L09_18885.
  myo-Inositol 4-phosphate => myo-Inositol. myo-Inositol 4-phosphate + H2O <=> myo-Inositol + Orthophosphate (R01186, EC 3.1.3.25). Catalysed by myo-inositol-1(or 4)-monophosphatase: H9L09_00240.
  D-Glucose 6-phosphate <=> 1D-myo-Inositol 3-phosphate (R07324, EC 5.5.1.4). Catalysed by myo-inositol-1-phosphate synthase: H9L09_08915.
  1D-chiro-Inositol <=> 1-Keto-D-chiro-inositol. 1D-chiro-Inositol + NAD+ <=> 1-Keto-D-chiro-inositol + NADH + H+ (R09951, EC 1.1.1.369). Catalysed by myo-inositol 2-dehydrogenase / D-chiro-inositol 1-dehydrogenase: H9L09_04935, H9L09_08705, iolG.

Name of this pathway: Inositol phosphate metabolism - Nocardioides mesophilus
KEGG pathway nmes00562
Class: Metabolism > Carbohydrate metabolism
